Lipoic acid metabolism - Nostoc punctiforme
KEGG pathway npu00785
Organism: Nostoc punctiforme (Prokaryotes > Bacteria > Cyanobacteriota > Nostoc)
Projected from a reference pathway through KEGG orthologs, so not all of it need apply to this organism.
Class: Metabolism > Metabolism of cofactors and vitamins

Pyruvate oxidation, pyruvate => acetyl-CoA (module M00307, complete in this genome):
(1) Pyruvate + Thiamin diphosphate => 2-(alpha-Hydroxyethyl)thiamine diphosphate. Pyruvate + Thiamin diphosphate <=> 2-(alpha-Hydroxyethyl)thiamine diphosphate + CO2 (R00014, EC 1.2.4.1). Catalysed by pyruvate dehydrogenase E1 component subunit alpha: Npun_F5580; pyruvate dehydrogenase E1 component subunit beta: Npun_F3849.
(2) 2-(alpha-Hydroxyethyl)thiamine diphosphate + Enzyme N6-(lipoyl)lysine <=> [Dihydrolipoyllysine-residue acetyltransferase] S-acetyldihydrolipoyllysine + Thiamin diphosphate (R03270, EC 1.2.4.1). Catalysed by pyruvate dehydrogenase E1 component subunit alpha: Npun_F5580; pyruvate dehydrogenase E1 component subunit beta: Npun_F3849.
(3) [Dihydrolipoyllysine-residue acetyltransferase] S-acetyldihydrolipoyllysine => Acetyl-CoA + Enzyme N6-(dihydrolipoyl)lysine. Acetyl-CoA + Enzyme N6-(dihydrolipoyl)lysine <=> CoA + [Dihydrolipoyllysine-residue acetyltransferase] S-acetyldihydrolipoyllysine (R02569, EC 2.3.1.12). Catalysed by pyruvate dehydrogenase E2 component (dihydrolipoyllysine-residue acetyltransferase): Npun_F6414.
Alternative to steps 1-3: Pyruvate => Acetyl-CoA. Pyruvate + CoA + NAD+ <=> Acetyl-CoA + CO2 + NADH + H+ (R00209, EC 1.2.1.104). Catalysed by pyruvate dehydrogenase E1 component subunit alpha: Npun_F5580; pyruvate dehydrogenase E1 component subunit beta: Npun_F3849; dihydrolipoyl dehydrogenase: Npun_R4179; pyruvate dehydrogenase E2 component (dihydrolipoyllysine-residue acetyltransferase): Npun_F6414. Alternatively: 2 Reduced ferredoxin + Acetyl-CoA + CO2 + 2 H+ <=> 2 Oxidized ferredoxin + Pyruvate + CoA (R01196, EC 1.2.7.1). Catalysed by pyruvate-ferredoxin/flavodoxin oxidoreductase: Npun_R4132. Alternatively: Pyruvate + CoA + Oxidized flavodoxin <=> Acetyl-CoA + CO2 + Reduced flavodoxin (R10866, EC 1.2.8.1). Catalysed by pyruvate-ferredoxin/flavodoxin oxidoreductase: Npun_R4132.
(4) Enzyme N6-(dihydrolipoyl)lysine <=> Enzyme N6-(lipoyl)lysine. Enzyme N6-(dihydrolipoyl)lysine + NAD+ <=> Enzyme N6-(lipoyl)lysine + NADH + H+ (R07618, EC 1.8.1.4). Catalysed by dihydrolipoyl dehydrogenase: Npun_R4179.

Lipoic acid biosynthesis, plants and bacteria, octanoyl-ACP => dihydrolipoyl-E2/H (module M00881, complete in this genome):
(1) Octanoyl-[acp] => [Lipoyl-carrier protein E2]-N6-octanoyl-L-lysine. Octanoyl-[acp] + Lipoyl-carrier protein E2 <=> [Lipoyl-carrier protein E2]-N6-octanoyl-L-lysine + Acyl-carrier protein (R12427, EC 2.3.1.181). Catalysed by lipoyl(octanoyl) transferase: Npun_F2874.
(2) [Lipoyl-carrier protein E2]-N6-octanoyl-L-lysine => Enzyme N6-(dihydrolipoyl)lysine. [Lipoyl-carrier protein E2]-N6-octanoyl-L-lysine + [Fe-S] cluster scaffold protein carrying a [4Fe-4S]2+ cluster + 2 S-Adenosyl-L-methionine + 2 Reduced [2Fe-2S] ferredoxin + 8 H+ <=> Enzyme N6-(dihydrolipoyl)lysine + [Fe-S] cluster scaffold protein + 2 Hydrogen sulfide + 4 Fe2+ + 2 L-Methionine + 2 5'-Deoxyadenosine + 2 Oxidized [2Fe-2S] ferredoxin (R12423, EC 2.8.1.8). Catalysed by lipoyl synthase: Npun_F0994, Npun_R3828.
(3) From the substrate of step 1: Octanoyl-[acp] => [Glycine cleavage system H]-N6-octanoyl-L-lysine. Octanoyl-[acp] + Glycine cleavage system H <=> [Glycine cleavage system H]-N6-octanoyl-L-lysine + Acyl-carrier protein (R12428, EC 2.3.1.181). Catalysed by lipoyl(octanoyl) transferase: Npun_F2874.
(4) [Glycine cleavage system H]-N6-octanoyl-L-lysine => Dihydrolipoylprotein. [Glycine cleavage system H]-N6-octanoyl-L-lysine + [Fe-S] cluster scaffold protein carrying a [4Fe-4S]2+ cluster + 2 S-Adenosyl-L-methionine + 2 Reduced [2Fe-2S] ferredoxin + 8 H+ <=> Dihydrolipoylprotein + [Fe-S] cluster scaffold protein + 2 Hydrogen sulfide + 4 Fe2+ + 2 L-Methionine + 2 5'-Deoxyadenosine + 2 Oxidized [2Fe-2S] ferredoxin (R12424, EC 2.8.1.8). Catalysed by lipoyl synthase: Npun_F0994, Npun_R3828.

Glycine cleavage system (module M00621, complete in this genome):
(1) Glycine + Lipoylprotein <=> [Protein]-S8-aminomethyldihydrolipoyllysine + CO2 (R03425, EC 1.4.4.2). Catalysed by glycine cleavage system P protein (glycine dehydrogenase): Npun_R3754.
(2) [Protein]-S8-aminomethyldihydrolipoyllysine + Tetrahydrofolate <=> Dihydrolipoylprotein + 5,10-Methylenetetrahydrofolate + Ammonia (R04125, EC 2.1.2.10). Catalysed by glycine cleavage system T protein (aminomethyltransferase): Npun_R3756.
(3) Dihydrolipoylprotein <=> Lipoylprotein. Dihydrolipoylprotein + NAD+ <=> Lipoylprotein + NADH + H+ (R03815, EC 1.8.1.4). Catalysed by dihydrolipoyl dehydrogenase: Npun_R4179.
(4) From the substrate of step 2: Glycine + Tetrahydrofolate => Ammonia + 5,10-Methylenetetrahydrofolate. Glycine + Tetrahydrofolate + NAD+ <=> 5,10-Methylenetetrahydrofolate + Ammonia + CO2 + NADH + H+ (R01221, EC 1.4.1.27). Catalysed by glycine cleavage system P protein (glycine dehydrogenase): Npun_R3754; dihydrolipoyl dehydrogenase: Npun_R4179; glycine cleavage system T protein (aminomethyltransferase): Npun_R3756; glycine cleavage system H protein: Npun_R3755.

Further reactions:
[Dihydrolipoyllysine-residue succinyltransferase] S-glutaryldihydrolipoyllysine => Enzyme N6-(dihydrolipoyl)lysine + Glutaryl-CoA. Glutaryl-CoA + Enzyme N6-(dihydrolipoyl)lysine <=> CoA + [Dihydrolipoyllysine-residue succinyltransferase] S-glutaryldihydrolipoyllysine (R02571, EC 2.3.1.61). Catalysed by 2-oxoglutarate dehydrogenase E2 component (dihydrolipoamide succinyltransferase): Npun_F3162.
[Dihydrolipoyllysine-residue succinyltransferase] S-succinyldihydrolipoyllysine => Succinyl-CoA + Enzyme N6-(dihydrolipoyl)lysine. Succinyl-CoA + Enzyme N6-(dihydrolipoyl)lysine <=> CoA + [Dihydrolipoyllysine-residue succinyltransferase] S-succinyldihydrolipoyllysine (R02570, EC 2.3.1.61). Catalysed by 2-oxoglutarate dehydrogenase E2 component (dihydrolipoamide succinyltransferase): Npun_F3162.
(R)-Lipoate => Lipoyl-AMP. ATP + (R)-Lipoate <=> Diphosphate + Lipoyl-AMP (R07770, EC 6.3.1.20). Catalysed by lipoate---protein ligase: Npun_F6359.
Octanoic acid => [Lipoyl-carrier protein E2]-N6-octanoyl-L-lysine. ATP + Octanoic acid + Lipoyl-carrier protein E2 <=> [Lipoyl-carrier protein E2]-N6-octanoyl-L-lysine + AMP + Diphosphate (R12429, EC 6.3.1.20). Catalysed by lipoate---protein ligase: Npun_F6359.
(R)-Lipoate => Lipoylprotein. ATP + (R)-Lipoate + Glycine cleavage system H <=> Lipoylprotein + AMP + Diphosphate (R12433, EC 6.3.1.20). Catalysed by lipoate---protein ligase: Npun_F6359.
Dihydrolipoate => Dihydrolipoyl-AMP. ATP + Dihydrolipoate <=> Dihydrolipoyl-AMP + Diphosphate (R12434). Catalysed by lipoate---protein ligase: Npun_F6359.
(R)-Lipoate => Enzyme N6-(lipoyl)lysine. ATP + (R)-Lipoate + Lipoyl-carrier protein E2 <=> Enzyme N6-(lipoyl)lysine + AMP + Diphosphate (R12449, EC 6.3.1.20). Catalysed by lipoate---protein ligase: Npun_F6359.

Modules complete in this genome:
Glycine cleavage system (M00621)
Pyruvate oxidation, pyruvate => acetyl-CoA (M00307)
Lipoic acid biosynthesis, plants and bacteria, octanoyl-ACP => dihydrolipoyl-E2/H (M00881)
